A KEGG organism pathway
Organism: Roseibium porphyridii (Prokaryotes > Bacteria > Alphaproteobacteria > Roseibium)
Derived from the reference map by orthology, which does not show that the pathway is active here.

[Reaction sequence 1]
1) L-Glutamate => L-Glutamyl 5-phosphate. ATP + L-Glutamate <=> ADP + L-Glutamyl 5-phosphate (R00239, EC 2.7.2.11). Catalysed by glutamate 5-kinase: proB (K1718_25390).
2) L-Glutamyl 5-phosphate => L-Glutamate 5-semialdehyde. L-Glutamate 5-semialdehyde + Orthophosphate + NADP+ <=> L-Glutamyl 5-phosphate + NADPH + H+ (R03313, EC 1.2.1.41). Catalysed by glutamate-5-semialdehyde dehydrogenase: K1718_25385.
3) L-Glutamate 5-semialdehyde <=> (S)-1-Pyrroline-5-carboxylate. L-Glutamate 5-semialdehyde <=> (S)-1-Pyrroline-5-carboxylate + H2O (R03314). Non-enzymatic.
4) (S)-1-Pyrroline-5-carboxylate <=> L-Proline. L-Proline + NADP+ <=> (S)-1-Pyrroline-5-carboxylate + NADPH + H+ (R01251, EC 1.5.1.2). Catalysed by pyrroline-5-carboxylate reductase: proC (K1718_08690).

[Reaction sequence 2]
1) L-Arginine => L-Ornithine. L-Arginine + H2O <=> L-Ornithine + Urea (R00551, EC 3.5.3.1). Catalysed by arginase: rocF (K1718_01430).
2) L-Ornithine => Putrescine. L-Ornithine <=> Putrescine + CO2 (R00670, EC 4.1.1.17). Catalysed by ornithine decarboxylase: K1718_09715, K1718_12180.

[Reaction sequence 3]
1) L-Proline => (S)-1-Pyrroline-5-carboxylate. L-Proline + Quinone <=> (S)-1-Pyrroline-5-carboxylate + Hydroquinone (R01253, EC 1.5.5.2). Catalysed by RHH-type transcriptional regulator, proline utilization regulon repressor / proline dehydrogenase / delta 1-pyrroline-5-carboxylate dehydrogenase: putA (K1718_00630), putA (K1718_24585).
2) (S)-1-Pyrroline-5-carboxylate <=> L-Glutamate 5-semialdehyde. L-Glutamate 5-semialdehyde <=> (S)-1-Pyrroline-5-carboxylate + H2O (R03314). Non-enzymatic.
3) L-Glutamate 5-semialdehyde => L-Glutamate. L-Glutamate 5-semialdehyde + NADP+ + H2O <=> L-Glutamate + NADPH + H+ (R13148, EC 1.2.1.88). Catalysed by RHH-type transcriptional regulator, proline utilization regulon repressor / proline dehydrogenase / delta 1-pyrroline-5-carboxylate dehydrogenase: putA.

[Further reactions]
Agmatine => Putrescine. Agmatine + H2O <=> Putrescine + Urea (R01157, EC 3.5.3.11). Catalysed by agmatinase: K1718_15230, speB (K1718_16895), speB (K1718_08155).
N4-Acetylaminobutanal => 4-Acetamidobutanoate. N4-Acetylaminobutanal + NAD+ + H2O <=> 4-Acetamidobutanoate + NADH + H+ (R05050, EC 1.2.1.3). Catalysed by aldehyde dehydrogenase (NAD+): K1718_11675, K1718_19265, K1718_21895.
gamma-L-Glutamylputrescine => gamma-Glutamyl-gamma-aminobutyraldehyde. gamma-L-Glutamylputrescine + H2O + Oxygen <=> gamma-Glutamyl-gamma-aminobutyraldehyde + Ammonia + Hydrogen peroxide (R07415, EC 1.4.3.-). Catalysed by gamma-glutamylputrescine oxidase: K1718_21870.
(S)-1-Pyrroline-5-carboxylate <=> L-Proline. L-Proline + NAD+ <=> (S)-1-Pyrroline-5-carboxylate + NADH + H+ (R01248, EC 1.5.1.2). Catalysed by pyrroline-5-carboxylate reductase: proC.
Agmatine => N-Carbamoylputrescine. Agmatine + H2O <=> N-Carbamoylputrescine + Ammonia (R01416, EC 3.5.3.12). Catalysed by agmatine deiminase: K1718_22240.
4-Aminobutyraldehyde => 4-Aminobutanoate. 4-Aminobutyraldehyde + NADP+ + H2O <=> 4-Aminobutanoate + NADPH + H+ (R01986, EC 1.2.1.3). Catalysed by aldehyde dehydrogenase (NAD+): K1718_11675, K1718_19265, K1718_21895.
4-Aminobutyraldehyde => 4-Aminobutanoate. 4-Aminobutyraldehyde + NAD+ + H2O <=> 4-Aminobutanoate + NADH + H+ (R02549, EC 1.2.1.19, 1.2.1.3). Catalysed by aldehyde dehydrogenase (NAD+): K1718_11675, K1718_19265, K1718_21895; aminobutyraldehyde dehydrogenase: K1718_08130.
Putrescine => 4-Aminobutyraldehyde. Putrescine + Pyruvate <=> 4-Aminobutyraldehyde + L-Alanine (R08714, EC 2.6.1.113). Catalysed by putrescine---pyruvate transaminase: K1718_23455.
Carboxyspermidine => Spermidine. Carboxyspermidine <=> Spermidine + CO2 (R09081, EC 4.1.1.96). Catalysed by carboxynorspermidine decarboxylase: nspC (K1718_07800).
Creatinine <=> Creatine. Creatinine + H2O <=> Creatine (R01884, EC 3.5.2.10). Catalysed by creatinine amidohydrolase: K1718_04570, K1718_26215.
Creatinine => N-Methylhydantoin. Creatinine + H2O <=> N-Methylhydantoin + Ammonia (R02922, EC 3.5.4.21). Catalysed by cytosine/creatinine deaminase: K1718_08625, K1718_26190.
N-Methylhydantoin <=> N-Carbamoylsarcosine. ATP + N-Methylhydantoin + 2 H2O <=> ADP + Orthophosphate + N-Carbamoylsarcosine (R03187, EC 3.5.2.14). Catalysed by N-methylhydantoinase A: K1718_16070, K1718_16160; N-methylhydantoinase B: K1718_16075, K1718_16165.
L-Glutamate 5-semialdehyde => L-Glutamate. L-Glutamate 5-semialdehyde + NAD+ + H2O <=> L-Glutamate + NADH + H+ (R00245, EC 1.2.1.88). Catalysed by RHH-type transcriptional regulator, proline utilization regulon repressor / proline dehydrogenase / delta 1-pyrroline-5-carboxylate dehydrogenase: putA.
(S)-1-Pyrroline-5-carboxylate => L-Glutamate. (S)-1-Pyrroline-5-carboxylate + NAD+ + 2 H2O <=> L-Glutamate + NADH + H+ (R00707, EC 1.2.1.88). Catalysed by RHH-type transcriptional regulator, proline utilization regulon repressor / proline dehydrogenase / delta 1-pyrroline-5-carboxylate dehydrogenase: putA.
L-1-Pyrroline-3-hydroxy-5-carboxylate => Hydroxyproline. Hydroxyproline + NAD+ <=> L-1-Pyrroline-3-hydroxy-5-carboxylate + NADH + H+ (R03291, EC 1.5.1.2). Catalysed by pyrroline-5-carboxylate reductase: proC.
L-1-Pyrroline-3-hydroxy-5-carboxylate => Hydroxyproline. Hydroxyproline + NADP+ <=> L-1-Pyrroline-3-hydroxy-5-carboxylate + NADPH + H+ (R03293, EC 1.5.1.2). Catalysed by pyrroline-5-carboxylate reductase: proC.
L-4-Hydroxyglutamate semialdehyde => L-erythro-4-Hydroxyglutamate. L-erythro-4-Hydroxyglutamate + NADH + H+ <=> L-4-Hydroxyglutamate semialdehyde + NAD+ + H2O (R05051, EC 1.2.1.88). Catalysed by RHH-type transcriptional regulator, proline utilization regulon repressor / proline dehydrogenase / delta 1-pyrroline-5-carboxylate dehydrogenase: putA.
L-erythro-4-Hydroxyglutamate => (4R)-4-Hydroxy-2-oxoglutarate. L-erythro-4-Hydroxyglutamate + 2-Oxoglutarate <=> (4R)-4-Hydroxy-2-oxoglutarate + L-Glutamate (R05052, EC 2.6.1.1). Catalysed by aspartate aminotransferase: K1718_09105.
L-erythro-4-Hydroxyglutamate => (4R)-4-Hydroxy-2-oxoglutarate. D-Aspartate + (4R)-4-Hydroxy-2-oxoglutarate <=> Oxaloacetate + L-erythro-4-Hydroxyglutamate (R05053, EC 2.6.1.21). Catalysed by D-alanine transaminase: K1718_14900.
L-1-Pyrroline-3-hydroxy-5-carboxylate => L-erythro-4-Hydroxyglutamate. L-1-Pyrroline-3-hydroxy-5-carboxylate + NAD+ + 2 H2O <=> L-erythro-4-Hydroxyglutamate + NADH + H+ (R04444, EC 1.2.1.88). Catalysed by RHH-type transcriptional regulator, proline utilization regulon repressor / proline dehydrogenase / delta 1-pyrroline-5-carboxylate dehydrogenase: putA.
L-1-Pyrroline-3-hydroxy-5-carboxylate => L-erythro-4-Hydroxyglutamate. L-1-Pyrroline-3-hydroxy-5-carboxylate + NADP+ + 2 H2O <=> L-erythro-4-Hydroxyglutamate + NADPH + H+ (R04445, EC 1.2.1.88). Catalysed by RHH-type transcriptional regulator, proline utilization regulon repressor / proline dehydrogenase / delta 1-pyrroline-5-carboxylate dehydrogenase: putA.
L-Ornithine <=> L-Proline. L-Ornithine <=> L-Proline + Ammonia (R00671, EC 4.3.1.12). Catalysed by ornithine cyclodeaminase: K1718_01435.
trans-3-Hydroxy-L-proline => 1-Pyrroline-2-carboxylate. trans-3-Hydroxy-L-proline <=> 1-Pyrroline-2-carboxylate + H2O (R04374, EC 4.2.1.77). Catalysed by trans-L-3-hydroxyproline dehydratase: K1718_27220.
Carboxynorspermidine => Norspermidine. Carboxynorspermidine <=> Norspermidine + CO2 (R09082, EC 4.1.1.96). Catalysed by carboxynorspermidine decarboxylase: nspC.
cis-3-Hydroxy-L-proline => 1-Pyrroline-2-carboxylate. cis-3-Hydroxy-L-proline <=> 1-Pyrroline-2-carboxylate + H2O (R11625, EC 4.2.1.171). Catalysed by cis-L-3-hydroxyproline dehydratase: K1718_06480, K1718_06485, K1718_27215.

[Compounds on the reference map, across all species]
Peptide; S-Adenosyl-L-methionine; Pyruvate; L-Glutamate; Glyoxylate; L-Arginine; L-Ornithine; Urea; Putrescine; L-Proline; Agmatine; Sarcosine; p-Coumaroyl-CoA; Creatine; Spermidine; 4-Aminobutanoate; Feruloyl-CoA; 5-Aminopentanoate; N-Carbamoylputrescine; L-Aspartate 4-semialdehyde; Nitric oxide; 4-Aminobutyraldehyde; Guanidinoacetate; Spermine; D-Proline; Creatinine; Homocarnosine; 1,3-Diaminopropane; 4-Guanidinobutanoate; N-Carbamoylsarcosine; 5-Amino-2-oxopentanoic acid; S-Adenosylmethioninamine; Hydroxyproline; L-Glutamate 5-semialdehyde; N-Acetyl-L-glutamate 5-semialdehyde; Nopaline; Phosphocreatine; N-Methylhydantoin; 4-Guanidinobutanal; N-Acetylputrescine; 4-Acetamidobutanoate; 4-Guanidinobutanamide; Phosphoguanidinoacetate; L-Glutamyl 5-phosphate; N2-Succinyl-L-arginine; Norspermidine; N2-Succinyl-L-ornithine; 1-Pyrroline-2-carboxylate; 5-Guanidino-2-oxopentanoate; (S)-1-Pyrroline-5-carboxylate; Octopine; L-1-Pyrroline-3-hydroxy-5-carboxylate; trans-3-Hydroxy-L-proline; N-Succinyl-L-glutamate; N-Succinyl-L-glutamate 5-semialdehyde; N(omega)-Hydroxyarginine; N4-Acetylaminobutanal; L-4-Hydroxyglutamate semialdehyde; L-Arginine phosphate; (4R)-4-Hydroxy-2-oxoglutarate; L-erythro-4-Hydroxyglutamate; Feruloylputrescine; gamma-L-Glutamylputrescine; gamma-Glutamyl-gamma-aminobutyraldehyde; 4-(L-gamma-Glutamylamino)butanoate; Carboxyspermidine; Carboxynorspermidine; p-Coumaroylputrescine; cis-3-Hydroxy-L-proline

The pathway described above: Arginine and proline metabolism - Roseibium porphyridii
KEGG pathway rpop00330
Class: Metabolism > Amino acid metabolism

[Modules complete in this genome]
Polyamine biosynthesis, arginine => ornithine => putrescine (M00134)
Proline biosynthesis, glutamate => proline (M00015)
Proline degradation, proline => glutamate (M00970)

[Related pathways]
Citrate cycle (TCA cycle); Arginine biosynthesis; Alanine, aspartate and glutamate metabolism; Glycine, serine and threonine metabolism; Cysteine and methionine metabolism; Lysine degradation; beta-Alanine metabolism; D-Amino acid metabolism; Glutathione metabolism; Glyoxylate and dicarboxylate metabolism; Butanoate metabolism; Pantothenate and CoA biosynthesis
